Nitrogen metabolism in Brevibacterium yomogidense B Co 03 10
Subsystem of EMBL GEMs Brevibacterium yomogidense B Co 03 10, a genome-scale metabolic model of Brevibacterium yomogidense B Co 03 10. It holds 6 reactions and 4 genes.
The model file names no subsystems; reactions are grouped by the subsystem or pathway that their identifiers have in BiGG, VMH, KEGG or MetaCyc, so a group may be only a fragment of its pathway.

reaction | equation | compartment | EC | gene rule | PMID
Allantoinase | Allantoin + H2O -> Allantoate + H+ | cytosol | 3.5.2.5 | WP_087009152.1 | -
GLYCL 2 | CO2 + 5,10-Methylenetetrahydrofolate + Nicotinamide adenine dinucleotide - reduced + Ammonium -> Glycine + Nicotinamide adenine dinucleotide + 5,6,7,8-Tetrahydrofolate | cytosol | 2.1.2.10 | WP_087003202.1 | -
Carboxylic acid dissociation | CO2 + H2O <-> Carbonic acid | cytosol | - | WP_087004963.1 | -
Nitric oxide dioxygenase | Nicotinamide adenine dinucleotide - reduced + 2 Nitric oxide + 2 O2 -> H+ + Nicotinamide adenine dinucleotide + 2 Nitrate | cytosol | 1.14.12.17 | WP_087009000.1 | -
Nitric oxide dioxygenase | Nicotinamide adenine dinucleotide phosphate - reduced + 2 Nitric oxide + 2 O2 -> H+ + Nicotinamide adenine dinucleotide phosphate + 2 Nitrate | cytosol | 1.14.12.17 | WP_087009000.1 | -
Ureidoglycolate hydrolase | 2 H+ + H2O + (-)-Ureidoglycolate -> CO2 + Glyoxylate + 2 Ammonium | cytosol | 3.5.3.19 | - | -